UMP biosynthesis via de novo pathway in Erythrobacter mangrovi

Class: Pyrimidine metabolism. Proteins placed by automatic annotation (unreviewed entries).

Sub-pathway: (S)-dihydroorotate from bicarbonate
Step 1 of 3: carbamoyl-phosphate synthase (glutamine-hydrolyzing) (EC 6.3.5.5); glutaminase (EC 3.5.1.2). Genes: carA (HQR01_09080, A0A7D4BAC5)
  hydrogencarbonate + L-glutamine + 2 ATP + H2O = carbamoyl phosphate + L-glutamate + 2 ADP + phosphate + 2 H(+) [RHEA:18633]
  L-glutamine + H2O = L-glutamate + NH4(+) [RHEA:15889]
Step 1 of 3: carbamoyl-phosphate synthase (glutamine-hydrolyzing) (EC 6.3.5.5); carbamoyl-phosphate synthase (ammonia) (EC 6.3.4.16). Genes: carB (HQR01_09090, A0A7D4B844)
  hydrogencarbonate + L-glutamine + 2 ATP + H2O = carbamoyl phosphate + L-glutamate + 2 ADP + phosphate + 2 H(+) [RHEA:18633]
  hydrogencarbonate + NH4(+) + 2 ATP = carbamoyl phosphate + 2 ADP + phosphate + 2 H(+) [RHEA:18029]
Step 2 of 3: aspartate carbamoyltransferase (EC 2.1.3.2). Genes: pyrB (HQR01_12005, A0A7D3XC03)
  carbamoyl phosphate + L-aspartate = N-carbamoyl-L-aspartate + phosphate + H(+) [RHEA:20013]
Step 3 of 3: dihydroorotase (EC 3.5.2.3). Genes: pyrC (HQR01_00195, A0A7D3X8B2)
  (S)-dihydroorotate + H2O = N-carbamoyl-L-aspartate + H(+) [RHEA:24296]

Sub-pathway: orotate from (S)-dihydroorotate (quinone route)
Step 1 of 1: dihydroorotate dehydrogenase (quinone) (EC 1.3.5.2). Genes: pyrD (HQR01_05510, A0A7D3XR04)
  (S)-dihydroorotate + a quinone = orotate + a quinol [RHEA:30187]

Sub-pathway: UMP from orotate
Step 2 of 2: orotidine-5'-phosphate decarboxylase (EC 4.1.1.23). Genes: pyrF (HQR01_10940, A0A7D3XSJ4)
  orotidine 5'-phosphate + H(+) = UMP + CO2 [RHEA:11596]
